# Carbohydrate metabolism > starch metabolism > biosynthesis > starch synthase activities > granule-bound starch (amylose) synthase

Organism: Sorghum bicolor
Source: MapMan bin assignment (PLAZA 5.0)

Genes assigned to this bin (2):
- LOC8057926 (granule-bound starch synthase 1b, chloroplastic/amyloplastic)
- LOC8068390 (granule-bound starch synthase 1, chloroplastic/amyloplastic)

Identifier: 3.2.2.4.6
Parent bin: Carbohydrate metabolism > starch metabolism > biosynthesis > starch synthase activities
